# Rasgrp4
Organism: Rattus norvegicus (translated from human by orthology)
Identifier: A0A8I6AJC6

Regulation collected from pathway and interaction resources:
1. Foxp3 regulates transcription of Rasgrp4 [HTRIdb; PMID 20554955]